Organism: Flavobacterium croceum DSM 17960. Proteins placed by automatic annotation (unreviewed entries).

Sub-pathway: L-lysine from L-alpha-aminoadipate (fungal route)
Step 3 of 3: saccharopine dehydrogenase (NAD(+), L-lysine-forming) (EC 1.5.1.7). Genes: Q361_10881 (A0A2S4N7R4)
  L-saccharopine + NAD(+) + H2O = L-lysine + 2-oxoglutarate + NADH + H(+) [RHEA:12440]

Pathway: L-lysine biosynthesis via AAA pathway (amino-acid biosynthesis) in Flavobacterium croceum DSM 17960.
